Lanosterol biosynthesis in Lineolata rhizophorae

Class: Terpene metabolism. Proteins placed by automatic annotation (unreviewed entries).

Sub-pathway: lanosterol from farnesyl diphosphate
Step 1 of 3: squalene synthase (EC 2.5.1.21). Genes: BDY21DRAFT_291480 (A0A6A6NRK4)
  2 (2E,6E)-farnesyl diphosphate + NADPH + H(+) = squalene + 2 diphosphate + NADP(+) [RHEA:32295]
  2 (2E,6E)-farnesyl diphosphate + NADH + H(+) = squalene + 2 diphosphate + NAD(+) [RHEA:32299]
Step 1 of 3: squalene synthase (EC 2.5.1.21). Genes: BDY21DRAFT_363937 (A0A6A6P0Y1)
  2 (2E,6E)-farnesyl diphosphate + NADH + H(+) = squalene + 2 diphosphate + NAD(+) [RHEA:32299]
  2 (2E,6E)-farnesyl diphosphate + NADPH + H(+) = squalene + 2 diphosphate + NADP(+) [RHEA:32295]
Step 2 of 3: squalene monooxygenase (EC 1.14.14.17). Genes: BDY21DRAFT_260603 (A0A6A6NYH4), BDY21DRAFT_408433 (A0A6A6P8R8)
  squalene + reduced [NADPH--hemoprotein reductase] + O2 = (S)-2,3-epoxysqualene + oxidized [NADPH--hemoprotein reductase] + H2O + H(+) [RHEA:25282]
